Zosma154g00390 targets
Zostera marina, PlantRegMap

Method: promoter scan with the factor's binding motif, no further support

Genes with the motif in their promoter (401):
Zosma101g00330, Zosma101g00380, Zosma101g00410, Zosma103g00250, Zosma103g00260, Zosma104g00210, Zosma105g00270, Zosma106g00340, Zosma108g00110, Zosma108g00130, Zosma109g00350, Zosma109g00380, Zosma10g00280, Zosma10g00340, Zosma10g00390, Zosma10g00760, Zosma10g00850, Zosma110g00370, Zosma111g00040, Zosma111g00130, Zosma114g00170, Zosma114g00400, Zosma114g00790, Zosma114g01020, Zosma114g01040,
Zosma114g01050, Zosma116g00070, Zosma116g00130, Zosma117g00100, Zosma117g00810, Zosma118g00060, Zosma118g00290, Zosma11g00200, Zosma11g00490, Zosma11g00610, Zosma120g00030, Zosma120g00410, Zosma120g00620, Zosma121g00490, Zosma123g00210, Zosma123g00410, Zosma123g00460, Zosma123g00650, Zosma124g00180, Zosma125g00550, Zosma128g00100, Zosma12g00900, Zosma133g00680, Zosma135g00430, Zosma137g00030,
Zosma138g00230, Zosma139g00090, Zosma139g00400, Zosma13g00510, Zosma144g00280, Zosma145g00200, Zosma145g00250, Zosma147g00310, Zosma147g00320, Zosma148g00020, Zosma149g00310, Zosma149g00360, Zosma14g00300, Zosma14g00950, Zosma151g00230, Zosma153g00270, Zosma154g00290, Zosma1552g00010, Zosma155g00430, Zosma156g00160, Zosma156g00350, Zosma15g00030, Zosma15g00040, Zosma15g00870, Zosma160g00400,
Zosma161g00090, Zosma161g00100, Zosma161g00420, Zosma162g00510, Zosma164g00420, Zosma16g01070, Zosma16g01200, Zosma173g00070, Zosma177g00220, Zosma178g00340, Zosma178g00460, Zosma179g00230, Zosma17g00360, Zosma17g00440, Zosma17g00580, Zosma17g00790, Zosma17g00840, Zosma17g00850, Zosma181g00430, Zosma182g00340, Zosma185g00260, Zosma185g00270, Zosma186g00200, Zosma189g00040, Zosma189g00050,
Zosma189g00160, Zosma189g00510, Zosma189g00520, Zosma18g01080, Zosma192g00050, Zosma192g00070, Zosma192g00200, Zosma192g00210, Zosma192g00550, Zosma193g00210, Zosma193g00410, Zosma194g00040, Zosma19g00190, Zosma19g00330, Zosma19g01330, Zosma1g00610, Zosma1g00970, Zosma1g01000, Zosma1g01430, Zosma1g01580, Zosma1g01740, Zosma1g02290, Zosma1g02360, Zosma1g02440, Zosma201g00130,
Zosma201g00140, Zosma201g00160, Zosma202g00110, Zosma207g00180, Zosma208g00430, Zosma209g00050, Zosma20g00230, Zosma20g01020, Zosma20g01030, Zosma215g00060, Zosma216g00210, Zosma216g00220, Zosma217g00170, Zosma21g00210, Zosma21g00220, Zosma21g00920, Zosma21g01160, Zosma222g00010, Zosma222g00270, Zosma22g00520, Zosma22g00530, Zosma22g01270, Zosma230g00360, Zosma231g00190, Zosma234g00300,
Zosma235g00250, Zosma235g00260, Zosma238g00060, Zosma240g00080, Zosma241g00210, Zosma241g00220, Zosma243g00030, Zosma246g00180, Zosma248g00240, Zosma249g00050, Zosma249g00060, Zosma249g00070, Zosma249g00080, Zosma24g00190, Zosma24g00220, Zosma24g00550, Zosma24g00560, Zosma251g00030, Zosma252g00170, Zosma256g00080, Zosma25g00440, Zosma25g00450, Zosma25g00680, Zosma262g00140, Zosma268g00050,
Zosma269g00070, Zosma269g00180, Zosma26g00140, Zosma271g00240, Zosma27g00030, Zosma27g00040, Zosma27g01280, Zosma2847g00010, Zosma288g00110, Zosma289g00400, Zosma291g00080, Zosma291g00090, Zosma293g00050, Zosma296g00080, Zosma29g00510, Zosma29g00520, Zosma2g00170, Zosma2g00430, Zosma2g00440, Zosma2g01220, Zosma2g01390, Zosma2g02110, Zosma2g02830, Zosma2g03470, Zosma302g00110,
Zosma305g00160, Zosma306g00210, Zosma307g00020, Zosma30g00220, Zosma30g00690, Zosma30g00700, Zosma30g01270, Zosma318g00020, Zosma31g01190, Zosma31g01200, Zosma323g00100, Zosma32g00050, Zosma32g00190, Zosma32g00290, Zosma32g00300, Zosma32g00790, Zosma330g00150, Zosma334g00080, Zosma335g00070, Zosma338g00010, Zosma33g00300, Zosma33g00320, Zosma33g00410, Zosma33g01050, Zosma34g00280,
Zosma34g00940, Zosma34g00950, Zosma353g00040, Zosma35g00620, Zosma361g00070, Zosma36g00090, Zosma36g00530, Zosma36g00540, Zosma370g00010, Zosma373g00180, Zosma376g00160, Zosma376g00170, Zosma37g00240, Zosma37g00790, Zosma387g00010, Zosma387g00020, Zosma389g00130, Zosma38g00140, Zosma38g00360, Zosma38g00420, Zosma38g00550, Zosma38g00570, Zosma38g00800, Zosma38g01060, Zosma38g01300,
Zosma38g01310, Zosma39g00060, Zosma3g00580, Zosma3g00800, Zosma3g00850, Zosma3g00890, Zosma3g02050, Zosma408g00030, Zosma418g00050, Zosma41g00300, Zosma41g00330, Zosma41g00800, Zosma423g00040, Zosma42g01050, Zosma433g00010, Zosma43g00370, Zosma43g00550, Zosma445g00040, Zosma445g00060, Zosma44g00350, Zosma44g01260, Zosma44g01370, Zosma44g01500, Zosma450g00080, Zosma451g00020,
Zosma452g00130, Zosma462g00110, Zosma46g00390, Zosma46g00400, Zosma46g00410, Zosma46g00530, Zosma47g00300, Zosma47g00340, Zosma47g00400, Zosma47g00410, Zosma47g00450, Zosma48g00400, Zosma48g00520, Zosma4g02050, Zosma4g02120, Zosma506g00060, Zosma50g00160, Zosma50g00290, Zosma50g00300, Zosma50g00530, Zosma50g00740, Zosma51g00130, Zosma52g01220, Zosma53g00350, Zosma548g00090,
Zosma54g00930, Zosma54g01030, Zosma56g00510, Zosma56g00520, Zosma56g00570, Zosma56g01450, Zosma57g00290, Zosma57g00550, Zosma59g00180, Zosma5g00610, Zosma5g00760, Zosma5g00770, Zosma5g01060, Zosma5g01100, Zosma5g01180, Zosma5g01290, Zosma5g01440, Zosma5g02830, Zosma5g03000, Zosma60g00330, Zosma60g00530, Zosma62g00430, Zosma632g00030, Zosma63g00660, Zosma63g00690,
Zosma64g00860, Zosma64g00880, Zosma67g00600, Zosma69g00110, Zosma69g00330, Zosma6g00580, Zosma6g00590, Zosma6g01110, Zosma6g01250, Zosma6g01370, Zosma6g01380, Zosma6g01410, Zosma6g01900, Zosma70g00550, Zosma71g00410, Zosma721g00030, Zosma72g00310, Zosma73g00110, Zosma73g00160, Zosma74g00810, Zosma74g00820, Zosma75g00170, Zosma76g00360, Zosma76g01130, Zosma77g00450,
Zosma77g00570, Zosma78g00440, Zosma78g00450, Zosma78g00460, Zosma79g00590, Zosma7g00060, Zosma7g01000, Zosma7g01090, Zosma7g01100, Zosma7g01330, Zosma7g01890, Zosma80g00190, Zosma80g00240, Zosma80g00350, Zosma80g00510, Zosma83g00390, Zosma84g00330, Zosma84g00500, Zosma85g00260, Zosma85g00270, Zosma85g00580, Zosma85g01020, Zosma86g00220, Zosma88g00160, Zosma88g00170,
Zosma89g00580, Zosma89g01110, Zosma8g00400, Zosma8g00440, Zosma8g01610, Zosma8g01840, Zosma8g01980, Zosma91g00090, Zosma91g00260, Zosma91g00270, Zosma91g00580, Zosma92g00260, Zosma92g00580, Zosma92g00860, Zosma93g00230, Zosma95g00030, Zosma95g00690, Zosma97g00350, Zosma98g00150, Zosma98g00180, Zosma99g00180, Zosma99g00320, Zosma9g00190, Zosma9g00520, Zosma9g00670,
Zosma9g01160
